Organism: Mus musculus (translated from human by orthology)

Regulation collected from pathway and interaction resources:
1. Myc (Myc proto-oncogene protein) induces transcription of [this gene product] [DoRothEA-A, HOCOMOCO, HTRI, HTRIdb, RegNetwork, TRED, DoRothEA confidence A; PMID 12695333]

Target: Ntn3
Identifier: Q9R1A3
Protein name: Netrin-3